Tmem54
Organism: Mus musculus (translated from human by orthology)
Identifier: Q9D7S1
Protein name: Transmembrane protein 54

Regulation collected from pathway and interaction resources:
- Signalling regulators without a cited paper, each acts on Tmem54: Atm [SPIKE]